Organism: Perca fluviatilis. Proteins placed by automatic annotation (unreviewed entries).

Member: tRNA 4-demethylwyosine synthase (AdoMet-dependent) (EC 4.1.3.44). Genes: PFLUV_G00017560 (A0A6A5FP56)
  N(1)-methylguanosine(37) in tRNA(Phe) + pyruvate + S-adenosyl-L-methionine = 4-demethylwyosine(37) in tRNA(Phe) + 5'-deoxyadenosine + L-methionine + CO2 + H2O [RHEA:36347]
Member: tRNA(Phe) 7-[(3-amino-3-carboxypropyl)-4-demethylwyosine(37)-N(4)]-methyltransferase (EC 2.1.1.282). Genes: PFLUV_G00139850 (A0A6A5EYT4)
  4-demethyl-7-[(3S)-3-amino-3-carboxypropyl]wyosine(37) in tRNA(Phe) + S-adenosyl-L-methionine = 7-[(3S)-3-amino-3-carboxypropyl]wyosine(37) in tRNA(Phe) + S-adenosyl-L-homocysteine + H(+) [RHEA:36635]
Member: tRNA(Phe) {7-[3-amino-3-(methoxycarbonyl)propyl]wyosine(37)-N}-methoxycarbonyltransferase (EC 2.3.1.231); tRNA(Phe) [7-(3-amino-3-carboxypropyl)wyosine(37)-O]-methyltransferase (EC 2.1.1.290). Genes: PFLUV_G00149560 (A0A6A5EPQ3)
  7-[(3S)-(3-amino-3-methoxycarbonyl)propyl]wyosine(37) in tRNA(Phe) + S-adenosyl-L-methionine + CO2 = wybutosine(37) in tRNA(Phe) + S-adenosyl-L-homocysteine + 2 H(+) [RHEA:37119]
  7-[(3S)-3-amino-3-carboxypropyl]wyosine(37) in tRNA(Phe) + S-adenosyl-L-methionine = 7-[(3S)-(3-amino-3-methoxycarbonyl)propyl]wyosine(37) in tRNA(Phe) + S-adenosyl-L-homocysteine [RHEA:36903]

Pathway: wybutosine-tRNA(Phe) biosynthesis (trna modification) in Perca fluviatilis.
